Cysteine Metabolism in Bavariicoccus seileri DSM 19936
Subsystem of EMBL GEMs Bavariicoccus seileri DSM 19936, a genome-scale metabolic model of Bavariicoccus seileri DSM 19936. It holds 10 reactions and 8 genes.
The model file names no subsystems; reactions are grouped by the subsystem or pathway that their identifiers have in BiGG, VMH, KEGG or MetaCyc, so a group may be only a fragment of its pathway.

reaction | equation | compartment | EC | gene rule | PMID
AMPTASECG: Alanyl aminopeptidase (cys-gly) | Cys-Gly + H2O → L-Cysteine + Glycine | cytosol | 3.4.13.18 | WP_022795960.1 or WP_052168236.1 | -
AHSERL4: Cysteine synthase  Thiosulfate | O-Acetyl-L-serine + Reduced thioredoxin + Thiosulfate ⇌ Acetate + L-Cysteine + H+ + Sulfite + Oxidized thioredoxin | cytosol | 2.5.1.47, 2.5.1.49, 4.2.99.8 | - | -
CYSDSF: Cysteine desulfurase | L-Cysteine → L-Alanine + Sulfur | cytosol | - | WP_052168236.1 | -
SULR: Sulfite reductase  NADPH2 | 5 H+ + 3 NADPH + Sulfite → 3 H2O + Hydrogen sulfide + 3 NADP+ | cytosol | 1.8.1.2 | WP_022795819.1 | -
SADT2: Sulfate adenyltransferase | ATP + GTP + H2O + Sulfate → Adenosine 5'-phosphosulfate + GDP + Phosphate + Diphosphate | cytosol | 2.7.7.4 | WP_022796236.1 | -
ADSK: Adenylyl-sulfate kinase | Adenosine 5'-phosphosulfate + ATP → ADP + H+ + 3'-Phosphoadenylyl sulfate | cytosol | 2.7.1.25 | WP_022796405.1 | -
PAPSR: Phosphoadenylyl-sulfate reductase (thioredoxin) | 3'-Phosphoadenylyl sulfate + Reduced thioredoxin → 2 H+ + Adenosine 3',5'-bisphosphate + Sulfite + Oxidized thioredoxin | cytosol | 1.8.4.8 | WP_022797098.1 | -
BPNT: 3',5'-bisphosphate nucleotidase | H2O + Adenosine 3',5'-bisphosphate → AMP + Phosphate | cytosol | 3.1.3.7 | - | -
SERAT: Serine O-acetyltransferase | Acetyl-CoA + L-Serine ⇌ O-Acetyl-L-serine + CoA | cytosol | 2.3.1.30 | WP_022797147.1 | -
SLCYSS: O-acetyl-L-serine sulfhydrylase | O-Acetyl-L-serine + Thiosulfate → Acetate + S-Sulfo-L-cysteine | cytosol | 2.5.1.47 | WP_022797193.1 | -